DNA damage response > DNA damage sensing and signalling > DNA damage checkpoint activation > 9-1-1 DNA damage sensor complex > component RAD1-LIKE
Brassica napus, MapMan bin assignment (PLAZA 5.0)

Identifier: 14.1.3.2.2
Parent bin: DNA damage response > DNA damage sensing and signalling > DNA damage checkpoint activation > 9-1-1 DNA damage sensor complex

Genes assigned to this bin (2):
- A03p50690
- C07p49120
